Chlorocyclohexane and chlorobenzene degradation - Agrobacterium fabrum
KEGG pathway atu00361
Organism: Agrobacterium fabrum (Prokaryotes > Bacteria > Alphaproteobacteria > Agrobacterium)
Projected from a reference pathway through KEGG orthologs, so not all of it need apply to this organism.
Class: Metabolism > Xenobiotics biodegradation and metabolism

[Reactions]
* 1,3,4,6-Tetrachloro-1,4-cyclohexadiene => 2,4,5-Trichloro-2,5-cyclohexadiene-1-ol. 1,3,4,6-Tetrachloro-1,4-cyclohexadiene + H2O <=> 2,4,5-Trichloro-2,5-cyclohexadiene-1-ol + Hydrochloric acid (R05369, EC 3.8.1.5). Catalysed by haloalkane dehalogenase: dha (Atu6064).
* 2,4,5-Trichloro-2,5-cyclohexadiene-1-ol => 2,5-Dichloro-2,5-cyclohexadiene-1,4-diol. 2,4,5-Trichloro-2,5-cyclohexadiene-1-ol + H2O <=> 2,5-Dichloro-2,5-cyclohexadiene-1,4-diol + Hydrochloric acid (R05370, EC 3.8.1.5). Catalysed by haloalkane dehalogenase: dha.
* 2,5-Dichloro-carboxymethylenebut-2-en-4-olide => 2,5-Dichloro-4-oxohex-2-enedioate. 2,5-Dichloro-carboxymethylenebut-2-en-4-olide + H2O <=> 2,5-Dichloro-4-oxohex-2-enedioate (R06835, EC 3.1.1.45). Catalysed by carboxymethylenebutenolidase: dlhH (Atu0627).
* Chloroacetic acid => Glycolate. Chloroacetic acid + H2O <=> Glycolate + Hydrochloric acid (R05287, EC 3.8.1.2, 3.8.1.3). Catalysed by 2-haloacid dehalogenase: hadL (Atu3405), Atu0797; haloacetate dehalogenase: Atu5495, Atu5297.
* cis-2-Chloro-4-carboxymethylenebut-2-en-1,4-olide => 2-Chloromaleylacetate. cis-2-Chloro-4-carboxymethylenebut-2-en-1,4-olide + H2O <=> 2-Chloromaleylacetate (R05511, EC 3.1.1.45). Catalysed by carboxymethylenebutenolidase: dlhH.
* trans-4-Carboxymethylenebut-2-en-4-olide => 2-Maleylacetate. trans-4-Carboxymethylenebut-2-en-4-olide + H2O <=> 2-Maleylacetate (R06838, EC 3.1.1.45). Catalysed by carboxymethylenebutenolidase: dlhH.
* cis-4-Carboxymethylenebut-2-en-4-olide => 2-Maleylacetate. cis-4-Carboxymethylenebut-2-en-4-olide + H2O <=> 2-Maleylacetate (R03893, EC 3.1.1.45). Catalysed by carboxymethylenebutenolidase: dlhH.
* Protoanemonin => cis-Acetylacrylate. Protoanemonin + H2O <=> cis-Acetylacrylate (R05510, EC 3.1.1.45). Catalysed by carboxymethylenebutenolidase: dlhH.
* 4-Chlorocatechol => 5-Chloro-2-hydroxymuconic semialdehyde. 4-Chlorocatechol + Oxygen <=> 5-Chloro-2-hydroxymuconic semialdehyde (R05406, EC 1.13.11.2). Catalysed by catechol 2,3-dioxygenase: Atu0802, Atu0903.
* beta-1,2,3,4,5,6-Hexachlorocyclohexane => beta-2,3,4,5,6-Pentachlorocyclohexanol. beta-1,2,3,4,5,6-Hexachlorocyclohexane + H2O <=> beta-2,3,4,5,6-Pentachlorocyclohexanol + Hydrochloric acid (R07669, EC 3.8.1.5). Catalysed by haloalkane dehalogenase: dha.
* beta-2,3,4,5,6-Pentachlorocyclohexanol => beta-2,3,5,6-Tetrachloro-1,4-cyclohexanediol. beta-2,3,4,5,6-Pentachlorocyclohexanol + H2O <=> beta-2,3,5,6-Tetrachloro-1,4-cyclohexanediol + Hydrochloric acid (R07670, EC 3.8.1.5). Catalysed by haloalkane dehalogenase: dha.
* 2,3,5-Trichlorodienelactone => 2,3,5-Trichloromaleylacetate. 2,3,5-Trichlorodienelactone + H2O <=> 2,3,5-Trichloromaleylacetate (R09136, EC 3.1.1.45). Catalysed by carboxymethylenebutenolidase: dlhH.
